Purine biosynthesis in Hydrogenimonas

Genome GCA_003945285.1 (Campylobacterota); 17 of 20 orthologous groups present.

- PurF, Glutamine phosphoribosylpyrophosphate amidotransferase (COG0034; EC 2.4.2.14): NNO_0238 (BBG64940.1, 448 aa)
  5-phospho-beta-D-ribosylamine + L-glutamate + diphosphate = 5-phospho-alpha-D-ribose 1-diphosphate + L-glutamine + H2O
- PurD, Phosphoribosylamine-glycine ligase (COG0151; EC 6.3.4.13): NNO_0432 (BBG65135.1, 424 aa)
  5-phospho-beta-D-ribosylamine + glycine + ATP = N(1)-(5-phospho-beta-D-ribosyl)glycinamide + ADP + phosphate + H(+)
- PurN, Folate-dependent phosphoribosylglycinamide formyltransferase (COG0299; EC 2.1.2.2): NNO_2052 (BBG66755.1, 203 aa)
  N(1)-(5-phospho-beta-D-ribosyl)glycinamide + (6R)-10-formyltetrahydrofolate = N(2)-formyl-N(1)-(5-phospho-beta-D-ribosyl)glycinamide + (6S)-5,6,7,8-tetrahydrofolate + H(+)
- PurT, Formate-dependent phosphoribosylglycinamide formyltransferase (COG0027; EC 2.1.2.-): NNO_2048 (BBG66751.1, 419 aa)
- PurU, Formyltetrahydrofolate hydrolase (COG0788; EC 3.5.1.10): NNO_1273 (BBG65976.1, 280 aa)
  (6R)-10-formyltetrahydrofolate + H2O = (6S)-5,6,7,8-tetrahydrofolate + formate + H(+)
- PurL1, Phosphoribosylformylglycinamidine (FGAM) synthase, synthetase domain (COG0046; EC 6.3.5.3): NNO_1031 (BBG65734.1, 735 aa)
  N(2)-formyl-N(1)-(5-phospho-beta-D-ribosyl)glycinamide + L-glutamine + ATP + H2O = 2-formamido-N(1)-(5-O-phospho-beta-D-ribosyl)acetamidine + L-glutamate + ADP + phosphate + H(+)
- PurL2, Phosphoribosylformylglycinamidine (FGAM) synthase, glutamine amidotransferase domain (COG0047; EC 6.3.5.3): NNO_0944 (BBG65647.1, 223 aa)
  N(2)-formyl-N(1)-(5-phospho-beta-D-ribosyl)glycinamide + L-glutamine + ATP + H2O = 2-formamido-N(1)-(5-O-phospho-beta-D-ribosyl)acetamidine + L-glutamate + ADP + phosphate + H(+)
- PurS, Phosphoribosylformylglycinamidine (FGAM) synthase, PurS subunit (COG1828; EC 6.3.5.3): NNO_0945 (BBG65648.1, 97 aa)
  N(2)-formyl-N(1)-(5-phospho-beta-D-ribosyl)glycinamide + L-glutamine + ATP + H2O = 2-formamido-N(1)-(5-O-phospho-beta-D-ribosyl)acetamidine + L-glutamate + ADP + phosphate + H(+)
- PurM, Phosphoribosylaminoimidazole (AIR) synthetase (COG0150; EC 6.3.3.1): NNO_2116 (BBG66819.1, 331 aa)
  2-formamido-N(1)-(5-O-phospho-beta-D-ribosyl)acetamidine + ATP = 5-amino-1-(5-phospho-beta-D-ribosyl)imidazole + ADP + phosphate + H(+)
- PurE, Phosphoribosylcarboxyaminoimidazole (NCAIR) mutase (COG0041; EC 5.4.99.18): NNO_1889 (BBG66592.1, 166 aa)
  5-carboxyamino-1-(5-phospho-D-ribosyl)imidazole + H(+) = 5-amino-1-(5-phospho-D-ribosyl)imidazole-4-carboxylate
- PurC, Phosphoribosylaminoimidazole-succinocarboxamide (SAICAR) synthase (COG0152; EC 6.3.2.6): NNO_0946 (BBG65649.1, 238 aa)
  5-amino-1-(5-phospho-D-ribosyl)imidazole-4-carboxylate + L-aspartate + ATP = (2S)-2-[5-amino-1-(5-phospho-beta-D-ribosyl)imidazole-4-carboxamido]succinate + ADP + phosphate + 2 H(+)
- PurB, Adenylosuccinate lyase (COG0015; EC 4.3.2.2): NNO_2135 (BBG66838.1, 443 aa)
  (1) N(6)-(1,2-dicarboxyethyl)-AMP = fumarate + AMP. (2) (2S)-2-[5-amino-1-(5-phospho-beta-D-ribosyl)imidazole-4-carboxamido]succinate = 5-amino-1-(5-phospho-beta-D-ribosyl)imidazole-4-carboxamide + fumarate
- PurH, Phosphoribosylaminoimidazolecarboxamide formyltransferase (AICAR transformylase) (COG0138; EC 2.1.2.3): NNO_1053 (BBG65756.1, 510 aa)
  (6R)-10-formyltetrahydrofolate + 5-amino-1-(5-phospho-beta-D-ribosyl)imidazole-4-carboxamide = 5-formamido-1-(5-phospho-D-ribosyl)imidazole-4-carboxamide + (6S)-5,6,7,8-tetrahydrofolate
- PurA, Adenylosuccinate synthase (COG0104; EC 6.3.4.4): NNO_0156 (BBG64858.1, 154 aa), NNO_0157 (BBG64859.1, 258 aa)
  IMP + L-aspartate + GTP = N(6)-(1,2-dicarboxyethyl)-AMP + GDP + phosphate + 2 H(+)
- GuaB, IMP dehydrogenase/GMP reductase (COG0516; EC 1.1.1.205): NNO_1491 (BBG66194.1, 481 aa)
  IMP + NAD(+) + H2O = XMP + NADH + H(+)
- GuaA1, GMP synthase, glutamine amidotransferase domain (COG0518; EC 6.3.5.2): NNO_0430 (BBG65133.1, 516 aa)
  XMP + L-glutamine + ATP + H2O = GMP + L-glutamate + AMP + diphosphate + 2 H(+)
- GuaA2, GMP synthase, PP-ATPase domain/subunit (COG0519; EC 6.3.5.2): NNO_0430 (BBG65133.1, 516 aa)
  XMP + L-glutamine + ATP + H2O = GMP + L-glutamate + AMP + diphosphate + 2 H(+)
Not found in this genome: PurK (COG0026), PurP (COG1759), PurO (COG3363)
